Complex: Predicted complex BCK2-DIG1-DIG2-STE12 and others
Organism: Saccharomyces cerevisiae S288C
Complex Portal accession: CPX-27898

Components:
STE7 (Serine/threonine-protein kinase STE7, UniProt P06784)
STE12 (Protein STE12, UniProt P13574)
BCK2 (Protein BCK2, UniProt P33306)
DIG1 (Down-regulator of invasive growth 1, UniProt Q03063)
DIG2 (Down-regulator of invasive growth 2, UniProt Q03373)

Evidence: machine learning method evidence used in automatic assertion (ECO:0008004)